Riboflavin biosynthesis in Rickettsiella grylli

Class: Cofactor biosynthesis. Proteins placed by automatic annotation (unreviewed entries).

Sub-pathway: 2-hydroxy-3-oxobutyl phosphate from D-ribulose 5-phosphate
Step 1 of 1: 3,4-dihydroxy-2-butanone-4-phosphate synthase (EC 4.1.99.12); GTP cyclohydrolase II (EC 3.5.4.25). Genes: ribBA (RICGR_1278, A8PPE4)
  D-ribulose 5-phosphate = (2S)-2-hydroxy-3-oxobutyl phosphate + formate + H(+) [RHEA:18457]
  GTP + 4 H2O = 2,5-diamino-6-hydroxy-4-(5-phosphoribosylamino)-pyrimidine + formate + 2 phosphate + 3 H(+) [RHEA:23704]

Sub-pathway: 5-amino-6-(D-ribitylamino)uracil from GTP
Step 2 of 4: diaminohydroxyphosphoribosylaminopyrimidine deaminase (EC 3.5.4.26); 5-amino-6-(5-phosphoribosylamino)uracil reductase (EC 1.1.1.193). Genes: ribD (RICGR_1277, A8PPE2)
  2,5-diamino-6-hydroxy-4-(5-phosphoribosylamino)-pyrimidine + H2O + H(+) = 5-amino-6-(5-phospho-D-ribosylamino)uracil + NH4(+) [RHEA:21868]
  5-amino-6-(5-phospho-D-ribitylamino)uracil + NADP(+) = 5-amino-6-(5-phospho-D-ribosylamino)uracil + NADPH + H(+) [RHEA:17845]

Sub-pathway: riboflavin from 2-hydroxy-3-oxobutyl phosphate and 5-amino-6-(D-ribitylamino)uracil
Step 1 of 2: 6,7-dimethyl-8-ribityllumazine synthase (EC 2.5.1.78). Genes: ribH (RICGR_1279, A8PPE5)
  (2S)-2-hydroxy-3-oxobutyl phosphate + 5-amino-6-(D-ribitylamino)uracil = 6,7-dimethyl-8-(1-D-ribityl)lumazine + phosphate + 2 H2O + H(+) [RHEA:26152]
